Organism: Glycine max
Source: MapMan bin assignment (MapMan store resource 533)

Genes assigned to this bin (6):
- LOC100797680 (acyl-CoA thioesterase 2)
- glyma.18g232300
- LOC100803260 (acyl-CoA thioesterase 2)
- glyma.18g232200
- LOC100813197 (acyl-CoA thioesterase 2-like)
- LOC100805018 (acyl-CoA thioesterase 2)

MapMan bin: Phytohormone action > jasmonic acid > biosynthesis > acyl-CoA thioesterase (ACH)
Identifier: 11.7.1.9
Parent bin: Phytohormone action > jasmonic acid > biosynthesis
